A KEGG organism pathway
Organism: Drosophila mojavensis (Eukaryotes > Animals > Insects > Diptera)
The steps and any description are KEGG's general ones. This genome's genes are matched to them by orthology.

Reactions
- Thiamin monophosphate => Thiamine. Thiamin monophosphate + H2O <=> Thiamine + Orthophosphate (R02135, EC 3.1.3.1, 3.1.3.2). Catalysed by alkaline phosphatase: Dmoj_GI12135, Dmoj_GI12980, Dmoj_GI13179, Dmoj_GI14975, Dmoj_GI19038, Dmoj_GI19888, Dmoj_GI19926, Dmoj_GI21523, Dmoj_GI22009, Dmoj_GI24012; low molecular weight phosphotyrosine protein phosphatase: Dmoj_GI24419, Dmoj_GI24420, Dmoj_GI24422.
- Thiamin diphosphate => Thiamin monophosphate. Thiamin diphosphate + H2O <=> Thiamin monophosphate + Orthophosphate (R00615, EC 3.6.1.15). Catalysed by nucleoside-triphosphatase: Dmoj_GI11469.
- [Enzyme]-cysteine + L-Cysteine => [Enzyme]-S-sulfanylcysteine. [Enzyme]-cysteine + L-Cysteine <=> [Enzyme]-S-sulfanylcysteine + L-Alanine (R07460, EC 2.8.1.7). Catalysed by cysteine desulfurase: Dmoj_GI14175.

Other genes on the map
- Dmoj_GI22314: uncharacterized protein, isoform
- Dmoj_GI24445: uncharacterized protein, isoform
- Dmoj_GI10297: uncharacterized protein, isoform
- Dmoj_GI11969: uncharacterized protein, isoform

Name of this pathway: Thiamine metabolism - Drosophila mojavensis
KEGG pathway dmo00730
Class: Metabolism > Metabolism of cofactors and vitamins
